Methylglyoxal degradation in Yoonia sediminilitoris

Class: Secondary metabolite metabolism. Proteins placed by automatic annotation (unreviewed entries).

Sub-pathway: (R)-lactate from methylglyoxal
Step 2 of 2: hydroxyacylglutathione hydrolase (EC 3.1.2.6). Genes: gloB (C8N45_11535, A0A2T6K8H9)
  an S-(2-hydroxyacyl)glutathione + H2O = a 2-hydroxy carboxylate + glutathione + H(+) [RHEA:21864]
